Prephenate biosynthesis in Lachnellula occidentalis

Class: Metabolic intermediate biosynthesis. Proteins placed by automatic annotation (unreviewed entries).

Sub-pathway: prephenate from chorismate
Step 1 of 1: chorismate mutase (EC 5.4.99.5). Genes: ARO7 (LOCC1_G001788, A0A8H8S6I9)
  chorismate = prephenate [RHEA:13897]
